Methionine biosynthesis in Stappia indica PHM037

Genome GCF_009789575.1 (Alphaproteobacteria); 7 of 10 orthologous groups present.

- ThrA, Homoserine dehydrogenase (COG0460; EC 1.1.1.3): GH266_RS00710 (WP_158192176.1, 440 aa)
- MetC, Cystathionine gamma-synthase (COG0626; EC 2.5.1.48): GH266_RS00105 (WP_158192085.1, 387 aa), GH266_RS02620 (WP_158192509.1, 392 aa), GH266_RS15130 (WP_158194570.1, 402 aa), GH266_RS19100 (WP_158195244.1, 402 aa)
- MET2, Homoserine O-acetyltransferase (COG2021; EC 2.3.1.31): GH266_RS12000 (WP_158194115.1, 409 aa)
- MET17, O-acetylhomoserine sulfhydrylase (COG2873; EC 2.5.1.49): GH266_RS00635 (WP_158192168.1, 427 aa)
- MetH1, Methionine synthase I (cobalamin-dependent), methyltransferase domain (COG0646; EC 2.1.1.13): GH266_RS06855 (WP_158193230.1, 1243 aa), GH266_RS21870 (WP_158195726.1, 337 aa)
- MetH2, Methionine synthase I, cobalamin-binding domain (COG1410; EC 2.1.1.13): GH266_RS06855 (WP_158193230.1, 1243 aa), GH266_RS21925 (WP_158195735.1, 318 aa)
- MetK, S-adenosylmethionine synthetase (COG0192; EC 2.5.1.6): GH266_RS15215 (WP_158194584.1, 390 aa)
Not found in this genome: MetA (COG1897), MetE (COG0620), MetK2 (COG1812)
